One subsystem of EMBL GEMs Rhizobium miluonense HAMBI 2971, a genome-scale metabolic model of Rhizobium miluonense HAMBI 2971: 6 reactions and 9 genes.
The model file names no subsystems; reactions are grouped by the subsystem or pathway that their identifiers have in BiGG, VMH, KEGG or MetaCyc, so a group may be only a fragment of its pathway.

1. Alanine racemase, EC 5.1.1.1
   L-Alanine <=> D-Alanine  (cytosol)
   Genes: WP_092845482.1 or WP_092851541.1

2. D-Amino acid dehydrogenase, EC 1.4.99.1
   D-Alanine + FAD + H2O => FADH2 + Ammonium + Pyruvate  (cytosol)
   Genes: WP_092845480.1

3. L-alanine transaminase, EC 2.6.1.2
   2-Oxoglutarate + L-Alanine <=> L-Glutamate + Pyruvate  (cytosol)
   Genes: WP_092842939.1 or WP_092845111.1

4. Aspartate transaminase, EC 2.6.1.1
   2-Oxoglutarate + L-Aspartate <=> L-Glutamate + Oxaloacetate  (cytosol)
   Genes: WP_092842939.1 or WP_092845271.1 or WP_092855835.1

5. L-asparaginase, EC 3.5.1.38
   L-Asparagine + H2O => L-Aspartate + Ammonium  (cytosol)
   Genes: WP_092844648.1

6. L-aspartate oxidase, EC 1.4.3.2
   L-Aspartate + H2O + O2 => Hydrogen peroxide + Ammonium + Oxaloacetate  (cytosol)
   Genes: WP_092847370.1

Genes: WP_092845482.1, WP_092851541.1, WP_092842939.1, WP_092845111.1, WP_092844648.1, WP_092847370.1, WP_092845271.1, WP_092855835.1, WP_092845480.1

Subsystem: Alanine and Aspartate Metabolism